Viral life cycle - HIV-1 - Corynebacterium genitalium
KEGG pathway cgp03250
Organism: Corynebacterium genitalium (Prokaryotes > Bacteria > Actinomycetota > Corynebacterium)
Genes are placed on KEGG's reference pathway by orthology. The organism may not use every step.
Class: Genetic Information Processing > Information processing in viruses

Genes:
  KBP53_00215: peptidylprolyl isomerase [K03767; EC 5.2.1.8]
